NAD(+) biosynthesis in Mycobacterium pseudokansasii

Class: Cofactor biosynthesis. Proteins placed by automatic annotation (unreviewed entries).

Sub-pathway: iminoaspartate from L-aspartate (oxidase route)
Step 1 of 1: L-aspartate oxidase (EC 1.4.3.16). Genes: nadB (LAUMK142_02617, A0A498QWI5)
  L-aspartate + O2 = iminosuccinate + H2O2 [RHEA:25876]

Sub-pathway: nicotinate D-ribonucleotide from nicotinate
Step 1 of 1: nicotinate phosphoribosyltransferase (EC 6.3.4.21). Genes: pncB2 (LAUMK142_00856, A0A498QNP1), pncB1 (LAUMK142_04037, A0A498QUN1)
  5-phospho-alpha-D-ribose 1-diphosphate + nicotinate + ATP + H2O = nicotinate beta-D-ribonucleotide + ADP + phosphate + diphosphate [RHEA:36163]

Sub-pathway: nicotinate D-ribonucleotide from quinolinate
Step 1 of 1: nicotinate-nucleotide diphosphorylase (carboxylating) (EC 2.4.2.19). Genes: nadC (LAUMK142_02618, A0A498QRD8)
  nicotinate beta-D-ribonucleotide + CO2 + diphosphate = quinolinate + 5-phospho-alpha-D-ribose 1-diphosphate + 2 H(+) [RHEA:12733]

Sub-pathway: deamido-NAD(+) from nicotinate D-ribonucleotide
Step 1 of 1: nicotinate-nucleotide adenylyltransferase (EC 2.7.7.18). Genes: nadD (LAUMK142_03833, A0A498QRT2)
  nicotinate beta-D-ribonucleotide + ATP + H(+) = deamido-NAD(+) + diphosphate [RHEA:22860]

Sub-pathway: NAD(+) from deamido-NAD(+) (L-Gln route)
Step 1 of 1: NAD(+) synthase (glutamine-hydrolyzing) (EC 6.3.5.1). Genes: nadE (LAUMK142_03857, A0A498QWL3)
  deamido-NAD(+) + L-glutamine + ATP + H2O = L-glutamate + AMP + diphosphate + NAD(+) + H(+) [RHEA:24384]

Not placed at a step:
Other members. Genes: nadA (LAUMK142_02616, A0A498QSN2)
